MapMan bin: Lipid metabolism > fatty acid biosynthesis > citrate shuttle > mitochondrial dicarboxylate transporter
Species: Malus domestica
Database: MapMan bin assignment (PLAZA 5.0)
Identifier: 5.1.1.1
Parent bin: Lipid metabolism > fatty acid biosynthesis > citrate shuttle

Genes assigned to this bin (2):
- MD03G1004300
- MD11G1004900
